One subsystem of EMBL GEMs Corynebacterium pyruviciproducens ATCC BAA 1742, a genome-scale metabolic model of Corynebacterium pyruviciproducens ATCC BAA 1742: 76 reactions and 67 genes.
The model file names no subsystems; reactions are grouped by the subsystem or pathway that their identifiers have in BiGG, VMH, KEGG or MetaCyc, so a group may be only a fragment of its pathway.

reaction | equation | compartment | EC | gene rule | PMID
2 Phosphoglycolate transport inout via proton symport | H+ [extracellular space] + 2-Phosphoglycolate [extracellular space] ⇌ 2-Phosphoglycolate [cytosol] + H+ [cytosol] | several | - | - | -
N acetyl D mannosamine proton symport | N-Acetyl-D-mannosamine [extracellular space] + H+ [extracellular space] → N-Acetyl-D-mannosamine [cytosol] + H+ [cytosol] | several | - | - | -
ACYSBMNt | Acetyl-cystine-bimane [cytosol] ⇌ Acetyl-cystine-bimane [extracellular space] | several | - | - | -
L-arabinose transport via proton symport | L-Arabinose [extracellular space] + H+ [extracellular space] ⇌ L-Arabinose [cytosol] + H+ [cytosol] | several | - | WP_016458006.1 | -
L asparagine reversible transport via proton symport | L-Asparagine [extracellular space] + H+ [extracellular space] ⇌ L-Asparagine [cytosol] + H+ [cytosol] | several | - | WP_016457818.1 | -
Beta Alanine transport in via proton symport | Beta-Alanine [extracellular space] + H+ [extracellular space] → Beta-Alanine [cytosol] + H+ [cytosol] | several | - | WP_016457170.1 | -
BMNt | Bimane [cytosol] ⇌ Bimane [extracellular space] | several | - | - | -
Cadmium transport out via ABC system | ATP [cytosol] + Cadmium [cytosol] + H2O [cytosol] → ADP [cytosol] + H+ [cytosol] + Phosphate [cytosol] + Cadmium [extracellular space] | several | 3.6.3.46 | WP_016457143.1 | -
Cadminum transport out via antiport | Cadmium [cytosol] + H+ [extracellular space] + Potassium [extracellular space] → H+ [cytosol] + Potassium [cytosol] + Cadmium [extracellular space] | several | - | WP_016456936.1 | -
Oligo-cellulose (6) transport via ABC system | ATP [cytosol] + H2O [cytosol] + Cellulose (n=6 repeating units) [extracellular space] → ADP [cytosol] + H+ [cytosol] + Phosphate [cytosol] + Cellulose (n=6 repeating units) [cytosol] | several | - | - | -
Chloride transport via proton antiport (2:1) (periplasm) | H+ [cytosol] + 2 Chloride [extracellular space] ⇌ 2 Chloride [cytosol] + H+ [extracellular space] | several | - | - | -
D-alanine transport via proton symport | D-Alanine [extracellular space] + H+ [extracellular space] ⇌ D-Alanine [cytosol] + H+ [cytosol] | several | - | WP_016457430.1 or WP_016458066.1 | -
D-serine transport via proton symport | H+ [extracellular space] + D-Serine [extracellular space] ⇌ H+ [cytosol] + D-Serine [cytosol] | several | - | WP_016458066.1 | -
Iron (II) transport via ABC system | ATP [cytosol] + H2O [cytosol] + Fe2+ [extracellular space] → ADP [cytosol] + Fe2+ [cytosol] + H+ [cytosol] + Phosphate [cytosol] | several | - | WP_016458320.1 and WP_016458321.1 | -
Iron (III) transport via ABC system | ATP [cytosol] + H2O [cytosol] + Fe3+ [extracellular space] → ADP [cytosol] + Fe3+ [cytosol] + H+ [cytosol] + Phosphate [cytosol] | several | 3.6.3.30 | WP_016458320.1 and WP_016458321.1 | -
Ferric iron uptake, plasma membrane | Fe3+ [extracellular space] → Fe3+ [cytosol] | several | - | WP_016458700.1 and WP_016458701.1 and WP_016458702.1 | -
D-fructose transport via PEP:Pyr PTS | Phosphoenolpyruvate [cytosol] + D-Fructose [extracellular space] → D-Fructose 1-phosphate [cytosol] + Pyruvate [cytosol] | several | - | WP_016457678.1 or (WP_016457678.1 and WP_016458188.1) or (WP_016457678.1 and WP_016457679.1 and WP_016458188.1) | -
Fumarate reversible transport via symport | Fumarate [extracellular space] + H+ [extracellular space] ⇌ Fumarate [cytosol] + H+ [cytosol] | several | - | WP_016457021.1 | -
D-glucose transport via ABC system | ATP [cytosol] + H2O [cytosol] + D-Glucose [extracellular space] → ADP [cytosol] + D-Glucose [cytosol] + H+ [cytosol] + Phosphate [cytosol] | several | 3.6.3.17 | WP_016458134.1 and WP_016458831.1 and WP_016458832.1 | -
D gluconate transport via proton symport | H+ [extracellular space] + D Gluconate [extracellular space] → H+ [cytosol] + D Gluconate [cytosol] | several | - | WP_016458636.1 | -
D-gluconate transport via proton symport, reversible | D-Gluconate [extracellular space] + H+ [extracellular space] ⇌ D-Gluconate [cytosol] + H+ [cytosol] | several | - | WP_016458636.1 or WP_016458666.1 | -
L-glutamine transport via ABC system | ATP [cytosol] + H2O [cytosol] + L-Glutamine [extracellular space] → ADP [cytosol] + L-Glutamine [cytosol] + H+ [cytosol] + Phosphate [cytosol] | several | 3.6.3.21 | WP_016459141.1 and WP_016459142.1 and WP_016459144.1 and WP_084594803.1 | -
L-glutamate transport via ABC system | ATP [cytosol] + H2O [cytosol] + L-Glutamate [extracellular space] → ADP [cytosol] + L-Glutamate [cytosol] + H+ [cytosol] + Phosphate [cytosol] | several | 3.6.3.21 | WP_016457364.1 and WP_016459144.1 | -
L glutamate transport via proton symport  reversible | L-Glutamate [extracellular space] + H+ [extracellular space] ⇌ L-Glutamate [cytosol] + H+ [cytosol] | several | - | WP_016457825.1 | -
Glucan transport via ATP transporter | ATP [cytosol] + H2O [cytosol] + Beta-1,3/1,4-glucan (Barley, n=6, Glc beta1->3,4 Glc) [extracellular space] → ADP [cytosol] + H+ [cytosol] + Phosphate [cytosol] + Beta-1,3/1,4-glucan (Barley, n=6, Glc beta1->3,4 Glc) [cytosol] | several | - | - | -
Glucan transport via ATP transporter | ATP [cytosol] + H2O [cytosol] + Beta-1,3/1,4-glucan (Barley, n=4, Glc beta1->3,4 Glc) [extracellular space] → ADP [cytosol] + H+ [cytosol] + Phosphate [cytosol] + Beta-1,3/1,4-glucan (Barley, n=4, Glc beta1->3,4 Glc) [cytosol] | several | - | - | -
Glycerol 3 phosphate transport in via proton symport | Glycerol 3-phosphate [extracellular space] + H+ [extracellular space] → Glycerol 3-phosphate [cytosol] + H+ [cytosol] | several | - | WP_016458072.1 | -
Glycine betaine transport via proton symport, reversible | Glycine betaine [extracellular space] + H+ [extracellular space] ⇌ Glycine betaine [cytosol] + H+ [cytosol] | several | - | WP_016457007.1 or WP_016457883.1 | -
Sn-Glycerol 3-phosphate transport via ABC system | ATP [cytosol] + H2O [cytosol] + Glycerol 3-phosphate [extracellular space] → ADP [cytosol] + Glycerol 3-phosphate [cytosol] + H+ [cytosol] + Phosphate [cytosol] | several | 3.6.3.20 | WP_016457330.1 and WP_016457331.1 and WP_016457332.1 and WP_016458134.1 | -
Glycerol-3-phosphate : phosphate antiporter | Phosphate [cytosol] + Glycerol 3-phosphate [extracellular space] → Glycerol 3-phosphate [cytosol] + Phosphate [extracellular space] | several | - | WP_016458072.1 | -
Hexadecanoate transport via proton symport | H+ [periplasm] + Hexadecanoate (n-C16:0) [periplasm] → H+ [cytosol] + Hexadecanoate (n-C16:0) [cytosol] | several | - | WP_016457814.1 | -
Mercury transport | Hg2+ [extracellular space] ⇌ Hg2+ [cytosol] | several | - | WP_016456939.1 | -
L isoleucine reversible transport via proton symport | H+ [extracellular space] + L-Isoleucine [extracellular space] ⇌ H+ [cytosol] + L-Isoleucine [cytosol] | several | - | WP_040426937.1 | -
Inositol transport in via proton symport | H+ [extracellular space] + Myo-Inositol [extracellular space] ⇌ H+ [cytosol] + Myo-Inositol [cytosol] | several | - | WP_016458053.1 | -
Potassium ABC transporter | ATP [cytosol] + H2O [cytosol] + Potassium [extracellular space] → ADP [cytosol] + H+ [cytosol] + Potassium [cytosol] + Phosphate [cytosol] | several | 3.6.3.12 | WP_016458045.1 and WP_016458047.1 and WP_016458048.1 | -
L leucine reversible transport via proton symport | H+ [extracellular space] + L-Leucine [extracellular space] ⇌ H+ [cytosol] + L-Leucine [cytosol] | several | - | WP_040426937.1 | -
Laminoribiose transport via ABC-transporter | ATP [cytosol] + H2O [cytosol] + Laminaribiose [extracellular space] → ADP [cytosol] + H+ [cytosol] + Phosphate [cytosol] + Laminaribiose [cytosol] | several | - | - | -
L malate reversible transport via proton symport | H+ [extracellular space] + L-Malate [extracellular space] ⇌ H+ [cytosol] + L-Malate [cytosol] | several | - | WP_016457021.1 | -
Maltose transport via ABC system | ATP [cytosol] + H2O [cytosol] + Maltose [extracellular space] → ADP [cytosol] + H+ [cytosol] + Maltose [cytosol] + Phosphate [cytosol] | several | 3.6.3.19 | WP_016458134.1 and WP_016458831.1 and WP_016458832.1 | -
MALTHPabc | ATP [cytosol] + H2O [cytosol] + Maltoheptaose [extracellular space] → ADP [cytosol] + H+ [cytosol] + Maltoheptaose [cytosol] + Phosphate [cytosol] | several | - | WP_016458134.1 and WP_016458831.1 and WP_016458832.1 | -
L-methionine transport via ABC system | ATP [cytosol] + H2O [cytosol] + L-Methionine [extracellular space] → ADP [cytosol] + H+ [cytosol] + L-Methionine [cytosol] + Phosphate [cytosol] | several | - | (WP_016458395.1 and WP_016458878.1 and WP_016458879.1) or (WP_016458879.1 and WP_016458880.1 and WP_051120555.1) | -
Magnesium transport in/out via permease (no H+) | Magnesium [extracellular space] → Magnesium [cytosol] | several | - | WP_016457188.1 or WP_016457190.1 | -
Manganese transport via ABC system | ATP [cytosol] + H2O [cytosol] + Mn2+ [extracellular space] → ADP [cytosol] + H+ [cytosol] + Mn2+ [cytosol] + Phosphate [cytosol] | several | 3.6.3.35 | WP_016458801.1 and WP_016458802.1 and WP_016458803.1 and WP_016458804.1 | -
Manganese transport in via proton symport | H+ [extracellular space] + Mn2+ [extracellular space] → H+ [cytosol] + Mn2+ [cytosol] | several | - | WP_016459022.1 | -
O-antigen unit (O5) translocase | H+ [periplasm] + Undecaprenyl diphosphate galactose-rhamnose-mannose-abequose-acetyl [cytosol] → H+ [cytosol] + Undecaprenyl diphosphate galactose-rhamnose-mannose-abequose-acetyl [periplasm] | several | - | - | -
O-antigen unit (O5) translocase | Undecaprenyl diphosphate galactose-rhamnose-mannose-abequose-acetyl [periplasm] → Undecaprenyl diphosphate galactose-rhamnose-mannose-abequose-acetyl [extracellular space] | several | - | - | -
Pdima translocase | Phthiocerol dimycocerosate A (Mtb) [cytosol] → Phthiocerol dimycocerosate A (Mtb) [extracellular space] | several | - | - | -
Phosphate transport via ABC system | ATP [cytosol] + H2O [cytosol] + Phosphate [extracellular space] → ADP [cytosol] + H+ [cytosol] + 2 Phosphate [cytosol] | several | 3.6.3.27 | WP_016458110.1 | -
Raffinose transport in via proton symport | H+ [extracellular space] + Raffinose [extracellular space] → H+ [cytosol] + Raffinose [cytosol] | several | - | - | -
D-ribose transport via ABC system | ATP [cytosol] + H2O [cytosol] + D-Ribose [extracellular space] → ADP [cytosol] + H+ [cytosol] + Phosphate [cytosol] + D-Ribose [cytosol] | several | 3.6.3.17 | WP_016458134.1 and WP_016458831.1 and WP_016458832.1 | -
L serine reversible transport via proton symport | H+ [extracellular space] + L-Serine [extracellular space] ⇌ H+ [cytosol] + L-Serine [cytosol] | several | - | WP_016457449.1 | -
SKMt2 | H+ [extracellular space] + Shikimate [extracellular space] ⇌ H+ [cytosol] + Shikimate [cytosol] | several | - | WP_040427734.1 | -
Spermidine transport via ABC system | ATP [cytosol] + H2O [cytosol] + Spermidine [extracellular space] → ADP [cytosol] + H+ [cytosol] + Phosphate [cytosol] + Spermidine [cytosol] | several | 3.6.3.31 | - | -
Sulfur diffusion | Sulfur [extracellular space] ⇌ Sulfur [cytosol] | several | - | none (spontaneous) | -
Succinate efflux via proton symport | H+ [cytosol] + Succinate [cytosol] → H+ [extracellular space] + Succinate [extracellular space] | several | - | WP_016458608.1 | -
Sucrose transport via PEP:Pyr PTS | Phosphoenolpyruvate [cytosol] + Sucrose [extracellular space] → Pyruvate [cytosol] + Sucrose 6-phosphate [cytosol] | several | - | WP_016458657.1 | -
Thiamine transport via ABC system | ATP [cytosol] + H2O [cytosol] + Thiamin [extracellular space] → ADP [cytosol] + H+ [cytosol] + Phosphate [cytosol] + Thiamin [cytosol] | several | - | - | -
Thymine transport inout via proton symport | H+ [extracellular space] + Thymine [extracellular space] ⇌ H+ [cytosol] + Thymine [cytosol] | several | - | - | -
L threonine reversible transport via proton symport | H+ [extracellular space] + L-Threonine [extracellular space] ⇌ H+ [cytosol] + L-Threonine [cytosol] | several | - | WP_040427540.1 | -
Trehalose  transport via ABC system | ATP [cytosol] + H2O [cytosol] + Trehalose [extracellular space] → ADP [cytosol] + H+ [cytosol] + Phosphate [cytosol] + Trehalose [cytosol] | several | - | WP_016458134.1 and WP_016458831.1 and WP_016458832.1 | -
Tetradecanoate transport via proton symport | H+ [periplasm] + Tetradecanoate (n-C14:0) [periplasm] → H+ [cytosol] + Tetradecanoate (n-C14:0) [cytosol] | several | - | - | -
Uracil transport in via proton symport | H+ [extracellular space] + Uracil [extracellular space] → H+ [cytosol] + Uracil [cytosol] | several | - | WP_040426848.1 | -
L valine reversible transport via proton symport | H+ [extracellular space] + L-Valine [extracellular space] ⇌ H+ [cytosol] + L-Valine [cytosol] | several | - | WP_040426937.1 | -
Xanthine transport in via proton symport | H+ [extracellular space] + Xanthine [extracellular space] → H+ [cytosol] + Xanthine [cytosol] | several | - | WP_016458715.1 | -
Xylotriose ABC transport | ATP [cytosol] + H2O [cytosol] + Xylotriose [extracellular space] → ADP [cytosol] + H+ [cytosol] + Phosphate [cytosol] + Xylotriose [cytosol] | several | - | - | -
D-xylose transport via ABC system | ATP [cytosol] + H2O [cytosol] + D-Xylose [extracellular space] → ADP [cytosol] + H+ [cytosol] + Phosphate [cytosol] + D-Xylose [cytosol] | several | - | WP_016458134.1 and WP_016458831.1 and WP_016458832.1 | -
Xylobiose ABC transport | ATP [cytosol] + H2O [cytosol] + Xylobiose [extracellular space] → ADP [cytosol] + H+ [cytosol] + Phosphate [cytosol] + Xylobiose [cytosol] | several | - | - | -
D-xylose transport in via proton symport | H+ [extracellular space] + D-Xylose [extracellular space] → H+ [cytosol] + D-Xylose [cytosol] | several | - | WP_016458648.1 | -
Cobalt transport via ABC system | ATP [cytosol] + H2O [cytosol] + Co2+ [extracellular space] → ADP [cytosol] + Co2+ [cytosol] + H+ [cytosol] + Phosphate [cytosol] | several | - | WP_016457343.1 and WP_040427100.1 | -
Cobalt (Co+2) transport via diffusion (extracellular to cytoplasm) | Co2+ [cytosol] ⇌ Co2+ [extracellular space] | several | - | WP_016457190.1 | -
Copper transport via ABC system | ATP [cytosol] + H2O [cytosol] + Cu2+ [extracellular space] → ADP [cytosol] + Cu2+ [cytosol] + H+ [cytosol] + Phosphate [cytosol] | several | 3.6.3.4 | WP_016459034.1 | -
Copper export via ATPase | ATP [cytosol] + Cu2+ [cytosol] + H2O [cytosol] → ADP [cytosol] + H+ [cytosol] + Phosphate [cytosol] + Cu2+ [extracellular space] | several | 3.6.3.4 | WP_016456938.1 or WP_016456939.1 or WP_016457976.1 or WP_016459034.1 | -
Formate transport in via proton symport | Formate [extracellular space] + H+ [extracellular space] → Formate [cytosol] + H+ [cytosol] | several | - | WP_016457394.1 | -
Formate transport via diffusion | Formate [cytosol] → Formate [extracellular space] | several | - | WP_016457394.1 | -
Zinc transport out via antiport | Zinc [cytosol] + H+ [extracellular space] + Potassium [extracellular space] → H+ [cytosol] + Potassium [cytosol] + Zinc [extracellular space] | several | - | WP_016456936.1 | -
Zinc transport via ABC system | ATP [cytosol] + H2O [cytosol] + Zinc [extracellular space] → ADP [cytosol] + H+ [cytosol] + Phosphate [cytosol] + Zinc [cytosol] | several | 3.6.3.5 | - | -

Genes: WP_016458006.1, WP_016457818.1, WP_016457170.1, WP_016457143.1, WP_016456936.1, WP_016457343.1, WP_040427100.1, WP_016457190.1, WP_016459034.1, WP_016456938.1, WP_016456939.1, WP_016457976.1, WP_016457430.1, WP_016458066.1, WP_016458320.1, WP_016458321.1, WP_016458700.1, WP_016458701.1, WP_016458702.1, WP_016457394.1, WP_016457678.1, WP_016458188.1, WP_016457679.1, WP_016457021.1, WP_016458134.1, WP_016458831.1, WP_016458832.1, WP_016458636.1, WP_016458666.1, WP_016459141.1, WP_016459142.1, WP_016459144.1, WP_084594803.1, WP_016457364.1, WP_016457825.1, WP_016458072.1, WP_016457007.1, WP_016457883.1, WP_016457330.1, WP_016457331.1, WP_016457332.1, WP_016457814.1, WP_040426937.1, WP_016458053.1, WP_016458045.1, WP_016458047.1, WP_016458048.1, WP_016458395.1, WP_016458878.1, WP_016458879.1, WP_016458880.1, WP_051120555.1, WP_016457188.1, WP_016458801.1, WP_016458802.1, WP_016458803.1, WP_016458804.1, WP_016459022.1, WP_016458110.1, WP_016457449.1, WP_040427734.1, WP_016458608.1, WP_016458657.1, WP_040427540.1, WP_040426848.1, WP_016458715.1, WP_016458648.1

Subsystem: Transport